EMBL GEMs Streptomyces lincolnensis NRRL 2936: Valine, leucine, and isoleucine metabolism
Organism: Streptomyces lincolnensis NRRL 2936
20 reactions and 22 genes.
The model file names no subsystems; reactions are grouped by the subsystem or pathway that their identifiers have in BiGG, VMH, KEGG or MetaCyc, so a group may be only a fragment of its pathway.

- H2O + (S)-3-Hydroxyisobutyryl-CoA -> CoA + H+ + 3-Hydroxy-2-methylpropanoate in the cytosol. 3-hydroxyisobutyryl-CoA hydrolase (EC 3.1.2.4), no gene assigned.
- NAD+ + 3-Hydroxy-2-methylpropanoate -> H+ + NADH + (S)-Methylmalonate semialdehyde in the cytosol. 3-hydroxyisobutyrate dehydrogenase (EC 1.1.1.35), no gene assigned.
- H+ + 2 Pyruvate -> (S)-2-Acetolactate + CO2 in the cytosol. Acetolactate synthase (EC 2.2.1.6), encoded by (ilvN and SLINC_RS05425) or (ilvN and SLINC_RS31625) or (ilvN and SLINC_RS37140) or (ilvN and SLINC_RS37955).
- (R)-2,3-Dihydroxy-3-methylbutanoate + NADP+ <-> (S)-2-Acetolactate + H+ + NADPH in the cytosol. Ketol-acid reductoisomerase (2,3-dihydroxy-3-methylbutanoate) (EC 1.1.1.86), encoded by ilvC.
- O2 + 2 Isobutyryl-CoA -> 2 H2O + 2 2-Methylprop-2-enoyl-CoA in the cytosol. Acyl CoA dehydrogenase  isobutyryl CoA (EC 1.3.99.2), encoded by SLINC_RS04435 or SLINC_RS16770.
- (R)-2,3-Dihydroxy-3-methylbutanoate -> 3-Methyl-2-oxobutanoate + H2O in the cytosol. Dihydroxy-acid dehydratase (2,3-dihydroxy-3-methylbutanoate) (EC 4.2.1.9), encoded by SLINC_RS06990 or araD or ilvD.
- 3-Methyl-2-oxobutanoate + Acetyl-CoA + H2O -> 3-Carboxy-3-hydroxy-4-methylpentanoate + CoA + H+ in the cytosol. 2-isopropylmalate synthase (EC 2.3.3.13), encoded by leuA or cimA.
- 2-Isopropylmaleate + H2O <-> 3-Carboxy-3-hydroxy-4-methylpentanoate in the cytosol. 2-isopropylmalate hydratase (EC 4.2.1.33), encoded by leuC and leuD.
- H2O + NAD+ + L-Valine <-> 3-Methyl-2-oxobutanoate + H+ + NADH + Ammonium in the cytosol. Valine dehydrogenase (EC 1.4.1.23, 1.4.1.9), encoded by SLINC_RS21505.
- 2-Oxoglutarate + L-Valine <-> 3-Methyl-2-oxobutanoate + L-Glutamate in the cytosol. Valine transaminase (EC 2.6.1.6), encoded by SLINC_RS09175 or SLINC_RS31720.
- 2-Oxoglutarate + L-Isoleucine <-> (S)-3-Methyl-2-oxopentanoate + L-Glutamate in the cytosol. Isoleucine transaminase (EC 2.6.1.42), encoded by SLINC_RS09175 or SLINC_RS31720.
- 2-Oxoglutarate + L-Leucine <-> 4-Methyl-2-oxopentanoate + L-Glutamate in the cytosol. Leucine transaminase (EC 2.6.1.67), encoded by SLINC_RS09175 or SLINC_RS31720.
- H2O + L-Leucine + NAD+ <-> 4-Methyl-2-oxopentanoate + H+ + NADH + Ammonium in the cytosol. L leucine dehydrogenase (EC 1.4.1.9), encoded by SLINC_RS21505.
- 3-Carboxy-2-hydroxy-4-methylpentanoate + NAD+ -> 3-Carboxy-4-methyl-2-oxopentanoate + H+ + NADH in the cytosol. 3-isopropylmalate dehydrogenase (EC 1.1.1.85), encoded by SLINC_RS31715.
- 3-Carboxy-4-methyl-2-oxopentanoate + H+ -> 4-Methyl-2-oxopentanoate + CO2 in the cytosol. 2-Oxo-4-methyl-3-carboxypentanoate decarboxylation (EC 1.1.1.85), spontaneous (no gene).
- 3-Carboxy-2-hydroxy-4-methylpentanoate <-> 2-Isopropylmaleate + H2O in the cytosol. 3-isopropylmalate dehydratase (EC 4.2.1.33), encoded by leuC and leuD.
- L-Threonine -> 2-Oxobutanoate + Ammonium in the cytosol. L-threonine deaminase (EC 4.3.1.19), encoded by ilvA or SLINC_RS40310 or SLINC_RS02630.
- 2-Oxobutanoate + H+ + Pyruvate -> (S)-2-Aceto-2-hydroxybutanoate + CO2 in the cytosol. 2-aceto-2-hydroxybutanoate synthase (EC 2.2.1.6), no gene assigned.
- (S)-2-Aceto-2-hydroxybutanoate + H+ + NADPH <-> (R)-2,3-Dihydroxy-3-methylpentanoate + NADP+ in the cytosol. Ketol-acid reductoisomerase (2-Acetolactate) (EC 1.1.1.86), encoded by ilvC.
- (R)-2,3-Dihydroxy-3-methylpentanoate -> (S)-3-Methyl-2-oxopentanoate + H2O in the cytosol. Dihydroxy-acid dehydratase (2,3-dihydroxy-3-methylpentanoate) (EC 4.2.1.9), encoded by SLINC_RS06990 or araD or ilvD.